Pathway: D-Amino acid metabolism - Corynebacterium liangguodongii
KEGG pathway clia00470
Organism: Corynebacterium liangguodongii (Prokaryotes > Bacteria > Actinomycetota > Corynebacterium)
Genes are placed on KEGG's reference pathway by orthology. The organism may not use every step.
Class: Metabolism > Metabolism of other amino acids

## Reactions
* L-Alanine <=> D-Alanine (R00401, EC 5.1.1.1). Catalysed by alanine racemase: alr (C3E79_02035).
* D-Alanine => D-Alanyl-D-alanine. ATP + 2 D-Alanine <=> ADP + Orthophosphate + D-Alanyl-D-alanine (R01150, EC 6.3.2.4). Catalysed by D-alanine-D-alanine ligase: C3E79_04915.
* D-Glutamine => D-Glutamate. D-Glutamine + H2O <=> D-Glutamate + Ammonia (R01579, EC 3.5.1.2). Catalysed by glutaminase: C3E79_00260; phosphoribosylformylglycinamidine synthase subunit PurQ / glutaminase: C3E79_09155.
* D-Glutamate => UDP-N-acetylmuramoyl-L-alanyl-D-glutamate. ATP + UDP-N-acetylmuramoyl-L-alanine + D-Glutamate <=> ADP + Orthophosphate + UDP-N-acetylmuramoyl-L-alanyl-D-glutamate (R02783, EC 6.3.2.9). Catalysed by UDP-N-acetylmuramoylalanine--D-glutamate ligase: C3E79_07555.
* L-Glutamate <=> D-Glutamate (R00260, EC 5.1.1.3). Catalysed by glutamate racemase: C3E79_08845.
* LL-2,6-Diaminoheptanedioate <=> meso-2,6-Diaminoheptanedioate (R02735, EC 5.1.1.7). Catalysed by diaminopimelate epimerase: C3E79_06530.
* meso-2,6-Diaminoheptanedioate => L-Lysine. meso-2,6-Diaminoheptanedioate <=> L-Lysine + CO2 (R00451, EC 4.1.1.20). Catalysed by diaminopimelate decarboxylase: lysA (C3E79_04430), C3E79_04865.
